KBase model GCF_000340905.1: Pantothenate and CoA biosynthesis
Organism: Candidatus Kinetoplastidibacterium galati TCC219
11 reactions and 7 genes.
The model file names no subsystems; reactions are grouped by the subsystem or pathway that their identifiers have in BiGG, VMH, KEGG or MetaCyc, so a group may be only a fragment of its pathway.

1. ATP:pantothenate 4'-phosphotransferase, EC 2.7.1.33
   ATP + PAN <-> ADP + H+ + 4-phosphopantothenate  (cytosol)
   Genes: ST1E_RS03555

2. (R)-4'-Phosphopantothenate:L-cysteine ligase, EC 6.3.2.5
   CTP + L-Cysteine + 4-phosphopantothenate -> PPi + CMP + 2 H+ + (R)-4'-Phosphopantothenoyl-L-cysteine  (cytosol)
   Genes: ST1E_RS01210

3. N-[(R)-4'-Phosphopantothenoyl]-L-cysteine carboxy-lyase, EC 4.1.1.36
   H+ + (R)-4'-Phosphopantothenoyl-L-cysteine -> CO2 + Phosphopantetheine  (cytosol)
   Genes: ST1E_RS01210

4. ATP:pantetheine-4'-phosphate adenylyltransferase, EC 2.7.7.3
   ATP + Phosphopantetheine <-> PPi + Dephospho-CoA  (cytosol)
   Genes: ST1E_RS00530

5. ATP:dephospho-CoA 3'-phosphotransferase, EC 2.7.1.24
   ATP + Dephospho-CoA -> ADP + CoA + H+  (cytosol)
   Genes: ST1E_RS00340

6. [Acyl-carrier-protein] 4'-pantetheine-phosphohydrolase, EC 3.1.4.14
   2 H+ + Phosphopantetheine + apo-ACP -> H2O + ACP  (cytosol)

7. (R)-4'-Phosphopantothenate:L-cysteine ligase, EC 6.3.2.5, 6.3.2.51
   ATP + L-Cysteine + 4-phosphopantothenate -> PPi + AMP + 2 H+ + (R)-4'-Phosphopantothenoyl-L-cysteine  (cytosol)
   Genes: ST1E_RS01210

8. (R)-Pantoate:NADP+ 2-oxidoreductase, EC 1.1.1.169
   NADP + Pantoate <-> NADPH + H+ + 2-Dehydropantoate  (cytosol)
   Genes: ST1E_RS02635

9. 5,10-Methylenetetrahydrofolate:3-methyl-2-oxobutanoate hydroxymethyltransferase, EC 2.1.2.11
   H2O + 3-Methyl-2-oxobutanoate + 5-10-Methylenetetrahydrofolate <-> Tetrahydrofolate + 2-Dehydropantoate  (cytosol)
   Genes: ST1E_RS03585

10. 2,3-Dihydroxy-3-methylbutanoate:NADP+ oxidoreductase (isomerizing), EC 1.1.1.86
   NADPH + H+ + ALCTT <-> NADP + 2,3-Dihydroxy-isovalerate  (cytosol)
   Genes: ST1E_RS02635

11. 2,3-Dihydroxy-3-methylbutanoate hydro-lyase, EC 4.2.1.9
   2,3-Dihydroxy-isovalerate -> H2O + 3-Methyl-2-oxobutanoate  (cytosol)
   Genes: ST1E_RS00405